Organism: Pan paniscus
Source: Rat Genome Database Pathway Ontology annotations
Evidence codes: ISO sequence orthology

Genes annotated directly: ISO from SMPDB (37):
ADSS2, RRM2, IMPDH1, GUCY1A2, GMPR, NUDT5, NME6, ATAD1, PRPS1L1, GART, PNP, ADSL, PFAS, PPAT, ADCY10, NT5C2, GMPS, ENTPD5, DGUOK, TXN, GDA, RRM1, AK1, ADA, GUK1,
PDE4D, ITPA, PDE10A, PAICS, XDH, ENTPD8, GUCY1B1, APRT, HPRT1, NUDT2, AMPD1, ATIC

Pathway: AICA-ribosuria pathway
A condition resulting from alterations in the de novo purine biosynthetic pathway and due to defects in the enzyme catalyzing the final steps.
Identifier: PW:0002294
Synonyms: AICAR Transformylase/IMP Cyclohydrloase Deficiency Pathway; AICAR Transformylase Inosine Monophosphate Cyclohydrolase Deficiency Pathway
Parent terms: is a sensory system disease pathway; is a inborn error of metabolism pathway
